One subsystem of Gut microbiome atlas model msp_1691, a genome-scale metabolic model of unclassified Phascolarctobacterium (metagenomic species pangenome msp_1691): 3 reactions.
The model file names no subsystems; reactions are grouped by the subsystem or pathway that their identifiers have in BiGG, VMH, KEGG or MetaCyc, so a group may be only a fragment of its pathway.

reaction | equation | compartment | EC | gene rule | PMID
L-Phenylalanine:2-oxoglutarate aminotransferase | 2-Oxoglutarate + L-Phenylalanine <=> L-Glutamate + Phenylpyruvate | cytosol | 2.6.1.1, 2.6.1.1, 2.6.1.9, 2.6.1.5, 2.6.1.57, 2.6.1.58, 2.6.1.9 | - | -
D-Phenylalanine:2-oxoglutarate aminotransferase | 2-Oxoglutarate + D-Phenylalanine <=> Phenylpyruvate + D-Glutamate | cytosol | 2.6.1.21 | - | -
N-Benzoylglycine amidohydrolase | H2O + Hippurate <=> Glycine + Benzoate | cytosol | 3.5.1.32 | - | -

Subsystem: Phenylalanine metabolism